A KEGG organism pathway
Organism: Limnospira indica (Prokaryotes > Bacteria > Cyanobacteriota > Limnospira)
Projected from a reference pathway through KEGG orthologs, so not all of it need apply to this organism.
Only part of this genome's gene assignments is listed here.

[Genes]
  H2674_08675: hybrid sensor histidine kinase/response regulator [K03407; EC 2.7.13.3]
  H2674_24810: chemotaxis protein CheA [K03407; EC 2.7.13.3]

The pathway described above: Bacterial chemotaxis - Limnospira indica
KEGG pathway lix02030
Class: Cellular Processes > Cell motility
